A KEGG organism pathway
Organism: Sphingobacterium oryzagri (Prokaryotes > Bacteria > Bacteroidota > Sphingobacterium)
Projected from a reference pathway through KEGG orthologs, so not all of it need apply to this organism.
Only part of this genome's gene assignments is listed here.

## Reactions
  Phosphatidylcholine => Choline phosphate + 1,2-Diacyl-sn-glycerol. Phosphatidylcholine + H2O <=> 1,2-Diacyl-sn-glycerol + Choline phosphate (R01312, EC 3.1.4.3). Catalysed by phospholipase C: PQ465_19000.
  sn-Glycerol 3-phosphate <=> Glycerone phosphate. sn-Glycerol 3-phosphate + NAD+ <=> Glycerone phosphate + NADH + H+ (R00842, EC 1.1.1.94). Catalysed by glycerol-3-phosphate dehydrogenase (NAD(P)+): PQ465_13740.
  sn-Glycerol 3-phosphate <=> Glycerone phosphate. sn-Glycerol 3-phosphate + NADP+ <=> Glycerone phosphate + NADPH + H+ (R00844, EC 1.1.1.94). Catalysed by glycerol-3-phosphate dehydrogenase (NAD(P)+): PQ465_13740.
  sn-Glycerol 3-phosphate => 1-Acyl-sn-glycerol 3-phosphate. Acyl phosphate + sn-Glycerol 3-phosphate <=> 1-Acyl-sn-glycerol 3-phosphate + Orthophosphate (R12241, EC 2.3.1.275). Catalysed by acyl phosphate:glycerol-3-phosphate acyltransferase: plsY (PQ465_05830).
  Phosphatidylethanolamine => Ethanolamine phosphate + 1,2-Diacyl-sn-glycerol. Phosphatidylethanolamine + H2O <=> 1,2-Diacyl-sn-glycerol + Ethanolamine phosphate (R02052, EC 3.1.4.3). Catalysed by phospholipase C: PQ465_19000.
  Phosphatidylglycerol => 1,2-Diacyl-sn-glycerol + 1,2-Diacyl-sn-glycerol. Phosphatidylglycerol + H2O <=> 1,2-Diacyl-sn-glycerol + sn-Glycerol 3-phosphate (R02027, EC 3.1.4.3). Catalysed by phospholipase C: PQ465_19000.
  Phosphatidylglycerol => Cardiolipin. 2 Phosphatidylglycerol <=> Cardiolipin + Glycerol (R07390, EC 2.7.8.-). Catalysed by cardiolipin synthase A/B: cls (PQ465_15725).

This pathway is Glycerophospholipid metabolism - Sphingobacterium oryzagri.
KEGG pathway sop00564
Class: Metabolism > Lipid metabolism
